Methionine biosynthesis in Lachnoanaerobaculum umeaense DSM 23576

Genome GCF_003589745.1 (Clostridia); 7 of 10 orthologous groups present.

- ThrA, Homoserine dehydrogenase (COG0460; EC 1.1.1.3): D4A81_RS04025 (WP_111525891.1, 393 aa)
- MetA, Homoserine O-succinyltransferase (COG1897; EC 2.3.1.46): D4A81_RS02880 (WP_111525222.1, 311 aa)
- MetC, Cystathionine gamma-synthase (COG0626; EC 2.5.1.48): D4A81_RS01645 (WP_111523913.1, 379 aa)
- MET17, O-acetylhomoserine sulfhydrylase (COG2873; EC 2.5.1.49): D4A81_RS04955 (WP_111525524.1, 425 aa)
- MetH1, Methionine synthase I (cobalamin-dependent), methyltransferase domain (COG0646; EC 2.1.1.13): D4A81_RS08340 (WP_111524326.1, 590 aa), D4A81_RS08345 (WP_111524325.1, 788 aa)
- MetH2, Methionine synthase I, cobalamin-binding domain (COG1410; EC 2.1.1.13): D4A81_RS08345 (WP_111524325.1, 788 aa)
- MetK, S-adenosylmethionine synthetase (COG0192; EC 2.5.1.6): D4A81_RS04200 (WP_111525598.1, 394 aa)
Not found in this genome: MET2 (COG2021), MetE (COG0620), MetK2 (COG1812)
